L-glutamate biosynthesis via GLT pathway in Trichinella zimbabwensis

Class: Amino-acid biosynthesis. Proteins placed by automatic annotation (unreviewed entries).

Sub-pathway: L-glutamate from 2-oxoglutarate and L-glutamine (NAD(+) route)
Step 1 of 1: glutamate synthase (NADH) (EC 1.4.1.14). Genes: T11_15573 (A0A0V1I9F6)
  2 L-glutamate + NAD(+) = L-glutamine + 2-oxoglutarate + NADH + H(+) [RHEA:13753]
